A KEGG organism pathway
Organism: Cricetulus griseus (Chinese hamster) (Eukaryotes > Animals > Mammals > Rodents)
Derived from the reference map by orthology, which does not show that the pathway is active here.

Interactions and regulation (reference wiring, genes placed by orthology):
* Key: -> activation, -| inhibition, => induced expression, =| repressed expression, --- binding, -+- dissociation, ..> indirect effect, -/- lost interaction, ... state change.
* Btrc group (Btrc, Fbxw11, Skp1, Cul1, Rbx1, 100753568 [FBXW1_11]) -| Cd4 (ubiquitination)
* Cxcr4 -> Gnai2 group (Gnai2, Gnai1, Gnai3, Gnao1); Gnaq/Gna11; Gnb1 group (Gnb1, Gnb2, Gnb3, Gnb4, Gnb5, Gng2, Gng3, Gng4, Gng5, Gng7, Gng10, Gng11, Gng12, Gng14, Gng13, Gngt1, Gngt2, 100755128 [GNG2], 100769650 [GNG2], 118238929 [GNG2], 100752390 [GNG5], 103162614 [GNG5], 103163959 [GNG5], 113832276 [GNG5], 113837383 [GNG8])
* Cxcr4 -> Tnf (indirect effect)
* Gnai2 group -> Pik3ca group (Pik3ca, Pik3cb, Pik3cd, Pik3r1, Pik3r2, 100774067 [PIK3R1_2_3])
* Pik3ca group -> Ptk2; Hras group (Hras, Kras, Nras, 100771078 [KRAS], 113837633 [KRAS], 113837935 [KRAS], 113837956 [KRAS], 113837960 [KRAS], 113838098 [KRAS], 113838146 [KRAS], 113838228 [KRAS], 113838326 [KRAS], 113838417 [KRAS], 113838488 [KRAS], 113838583 [KRAS], 113838653 [KRAS], 113838676 [KRAS], 113838679 [KRAS], 113838692 [KRAS], 113838722 [KRAS], 113838746 [KRAS], 113838796 [KRAS], 113838818 [KRAS], 113838871 [KRAS], 113838872 [KRAS], 113838876 [KRAS], 113838892 [KRAS], 113838898 [KRAS], 113838914 [KRAS], 113838921 [KRAS], 113838942 [KRAS], 113838943 [KRAS], 113839007 [KRAS], 113839011 [KRAS], 113839127 [KRAS], 118239746 [KRAS], 118239767 [KRAS], 118239768 [KRAS], 118239770 [KRAS], 118239801 [KRAS], 118239825 [KRAS])
* Pik3ca group -> Phosphatidylinositol-3,4,5-trisphosphate
* Phosphatidylinositol-3,4,5-trisphosphate -> Akt3/Akt2/Akt1
* Akt3/Akt2/Akt1 -| Bad (phosphorylation)
* Akt3/Akt2/Akt1 -> Mtor; Nfkb1/Rela (indirect effect)
* Mtor -> Rps6kb1/Rps6kb2 (phosphorylation)
* Nfkb1/Rela -> Fos/113834001 [JUN] (indirect effect)
* Ptk2 -> Ptk2b
* Ptk2b --- Pxn; Crkl/Crk
* Hras group -> Raf1
* Raf1 -> Map2k1 group (Map2k1, Map2k2, 103158537 [MAP2K1], 113835540 [MAP2K1]) (phosphorylation)
* Map2k1 group -> Mapk3/Mapk1 (phosphorylation)
* Gnaq/Gna11 -> Plcg1/Plcg2
* Plcg1/Plcg2 -> D-myo-Inositol 1,4,5-trisphosphate; Diacylglycerol
* Diacylglycerol -> Prkca/Prkcb/Prkcg (indirect effect)
* D-myo-Inositol 1,4,5-trisphosphate -> Itpr1/Itpr2/100751775 [ITPR3]
* Tnf -> Tnfrsf1b
* Tnfrsf1b -| Bcl2l1 (indirect effect)
* Gnb1 group -> Rac1 group (Rac1, Rac3, 113837706 [RAC1], 100767225 [RAC2])
* Rac1 group -> Pak1 group (Pak1, Pak2, Pak3, Pak4, Pak5, 100758984 [PAK6])
* Pak1 group -> Limk1/Limk2
* Limk1/Limk2 -> Cfl2/Cfl1
* 100762740 [CCR5] -> Gnai2 group; Gnaq/Gna11; Gnb1 group
* 100762740 [CCR5] -> Tnf (indirect effect)
* Calcium cation -> Calml4 group (Calml4, Calm3, Calm2, Calml3, Calml5, Calm1, 100751814 [CALM]); Prkca/Prkcb/Prkcg
* Calml4 group --- Ppp3cc group (Ppp3cc, Ppp3cb, Ppp3r2, Ppp3r1, 100752571 [PPP3C])
* Ppp3cc group -> Nfatc1 group (Nfatc1, Nfatc2, Nfatc3, Nfatc4) (dephosphorylation)
* Tlr2 -> Myd88
* Myd88 -> the complex of Irak1 + Irak4
* the complex of Irak1 + Irak4 -> Traf6
* Traf6 -> the complex of Map3k7 + Tab1 + Tab2
* the complex of Map3k7 + Tab1 + Tab2 -> Chuk/Ikbkb/Ikbkg
* the complex of Map3k7 + Tab1 + Tab2 -> Mapk3/Mapk1; Mapk14 group (Mapk14, Mapk12, Mapk11, Mapk13); Mapk9/Mapk8/100754361 [JNK] (indirect effect)
* Mapk14 group -> Fos/113834001 [JUN]
* Fos/113834001 [JUN] => Tnf
* Tlr4 -> Myd88
* Nfkb1/Rela => 100750635 [IFNA] group (100750635 [IFNA], 100750928 [IFNA], 100751221 [IFNA], 100759741 [IFNA], 100760028 [IFNA], 100760323 [IFNA], 100760616 [IFNA], 100762064 [IFNA], 100762655 [IFNA], 100763520 [IFNA], 100765269 [IFNA], 100765849 [IFNA], 100766144 [IFNA], 100766726 [IFNA], 100769352 [IFNA], 100769640 [IFNA]); Ifnb1; Tnf
* Cgas/100754516 [CGAS] -> Cyclic GMP-AMP
* Cyclic GMP-AMP -> Sting1
* Sting1 -> 100770091 [TBK1]
* 100770091 [TBK1] -> Irf3 (phosphorylation)
* Irf3 => 100750635 [IFNA] group; Ifnb1; Apobec3b; Samhd1; 100752691 [TRIM5] group (100752691 [TRIM5], 100762389 [TRIM5], 100762680 [TRIM5], 100771630 [TRIM5], 100772719 [TRIM5], 113830641 [TRIM5]); Bst2
* Tnf -> Tnfrsf1a
* Tnfrsf1a -> the complex of Ripk1 + Tradd + Traf5; the complex of Fadd + Tradd
* the complex of Fadd + Tradd -> Casp8
* Casp8 -> Casp3; Bid
* Bid -> Bax; Bak1
* Bak1 -> 100751857 [CYC] group (100751857 [CYC], 100754043 [CYC], 100757098 [CYC], 100764460 [CYC], 100768478 [CYC], 100773626 [CYC], 103160806 [CYC], 103164112 [CYC], 107977792 [CYC])
* 100751857 [CYC] group -> Casp9/103160479 [CASP9]/113833881 [CASP9]
* Casp9/103160479 [CASP9]/113833881 [CASP9] -> Casp3
* Bax -> 100751857 [CYC] group
* the complex of Ripk1 + Tradd + Traf5 + Traf2 -> Chuk/Ikbkb/Ikbkg; Map2k3/100771767 [MAP2K6]; Map2k7
* Map2k7 -> Mapk9/Mapk8/100754361 [JNK] (phosphorylation)
* Mapk9/Mapk8/100754361 [JNK] -> Fos/113834001 [JUN]
* Map2k3/100771767 [MAP2K6] -> Mapk14 group (phosphorylation)
* Faslg -> Fas
* Fas -> the complex of Fadd + Tradd
* Bad -| Bcl2
* Bcl2 -| Bax; Bak1
* the complex of Cul4a/Cul4b/100767300 [CUL4] + Ddb1 + Dcaf1 -> Atr/100754226 [ATM] (indirect effect)
* Atr/100754226 [ATM] -> Chek1 (phosphorylation)
* Chek1 -> Wee2/Wee1 (phosphorylation)
* Chek1 -| Cdc25c (phosphorylation)
* Cdc25c -> Cdk1 (dephosphorylation)
* Wee2/Wee1 -| Cdk1 (phosphorylation)
* Cd3e group (Cd3e, Cd3g, Cd3d, Cd247, 100757609 [TRBV]) -| Faslg (indirect effect)
* the complex of Tap1/Tap2 + Tapbp --- the complex of Pdia3 + Calr/100760153 [CALR]
* the complex of Pdia3 + Calr/100760153 [CALR] --- 100689008 [MHC1] group (100689008 [MHC1], 100689009 [MHC1], 100689010 [MHC1], 100689011 [MHC1], 100751378 [MHC1], 100751667 [MHC1], 100751953 [MHC1], 100753528 [MHC1], 100757234 [MHC1], 100757524 [MHC1], 100757615 [MHC1], 100758095 [MHC1], 100758961 [MHC1], 100759246 [MHC1], 100761901 [MHC1], 100762478 [MHC1], 100762763 [MHC1], 100771128 [MHC1], 100772658 [MHC1], 100772949 [MHC1], 100773242 [MHC1], 103158895 [MHC1], 103162117 [MHC1], 113831254 [MHC1], 113832472 [MHC1], 113832473 [MHC1], 118237718 [MHC1])
* 100689008 [MHC1] group --- B2m
* 100689008 [MHC1] group ... 100689008 [MHC1] group
* 100689008 [MHC1] group --- Ap1b1 group (Ap1b1, Ap1g1, Ap1g2, Ap1m2, Ap1m1, Ap1s1, Ap1s2, Ap1s3)
* the complex of Elob group (Elob, 100758808 [ELOB], 113833831 [ELOB], 113833885 [ELOB], 113834552 [ELOB]) + Cul5 + Eloc group (Eloc, 100750378 [ELOC], 100757582 [ELOC], 100765126 [ELOC], 100766274 [ELOC]) + Rnf7/100758051 [RBX2] -> Apobec3b (ubiquitination)

Genes:
* Pik3ca (100689251): phosphatidylinositol 4,5-bisphosphate 3-kinase catalytic subunit alpha isoform isoform X1 [K00922; EC 2.7.1.153]
* Pik3cb (100689252): phosphatidylinositol 4,5-bisphosphate 3-kinase catalytic subunit beta isoform isoform X2 [K00922; EC 2.7.1.153]
* Pik3cd (100769225): phosphatidylinositol 4,5-bisphosphate 3-kinase catalytic subunit delta isoform isoform X2 [K00922; EC 2.7.1.153]
* Plcg1 (100769697): 1-phosphatidylinositol 4,5-bisphosphate phosphodiesterase gamma-1 isoform X2 [K01116; EC 3.1.4.11]
* Cdk1 (100766716): cyclin-dependent kinase 1 isoform X1 [K02087; EC 2.7.11.22, 2.7.11.23]
* Bad (100760426): bcl2-associated agonist of cell death isoform X2 [K02158]
* Bax (100689032): apoptosis regulator BAX [K02159]
* Bcl2 (100774873): apoptosis regulator Bcl-2 isoform X3 [K02161]
* 100751814: calmodulin-like isoform X2 [K02183]
* Calml4 (100757500): LOW QUALITY PROTEIN: calmodulin-like protein 4 [K02183]
* Calm3 (100762749): calmodulin-3 isoform X2 [K02183]
* Calm2 (100765281): calmodulin-2 isoform X2 [K02183]
* Calml3 (100766751): calmodulin-like protein 3 [K02183]
* Calml5 (100767046): calmodulin-like protein 5 isoform X1 [K02183]
* Calm1 (100771772): calmodulin-1 isoform X2 [K02183]
* Casp3 (100689061): caspase-3 [K02187; EC 3.4.22.56]
* Chek1 (100751099): serine/threonine-protein kinase Chk1 isoform X1 [K02216; EC 2.7.11.1]
* Fadd (100774599): FAS-associated death domain protein isoform X1 [K02373]
* Nfkb1 (100770607): nuclear factor NF-kappa-B p105 subunit isoform X3 [K02580]
* Pik3r1 (100750761): phosphatidylinositol 3-kinase regulatory subunit alpha isoform X1 [K02649]
* Pik3r2 (100771181): phosphatidylinositol 3-kinase regulatory subunit beta isoform X2 [K02649]
* 100774067: phosphatidylinositol 3-kinase regulatory subunit gamma isoform X1 [K02649]
* Prkca (100766006): protein kinase C alpha type isoform X2 [K02677; EC 2.7.11.13]
* Hras (100773737): GTPase HRas isoform X2 [K02833]
* Ripk1 (100761116): receptor-interacting serine/threonine-protein kinase 1 [K02861; EC 2.7.11.1]
* Skp1 (100757677): S-phase kinase-associated protein 1 [K03094]
* Tnf (100764780): tumor necrosis factor isoform X1 [K03156]
* Tnfrsf1a (100765017): tumor necrosis factor receptor superfamily member 1A isoform X2 [K03158]
* Tradd (100758679): tumor necrosis factor receptor type 1-associated DEATH domain protein [K03171]
* Traf2 (100762099): TNF receptor-associated factor 2 isoform X1 [K03173; EC 2.3.2.27]
* Traf6 (100753700): TNF receptor-associated factor 6 [K03175; EC 2.3.2.27]
* Cul1 (100757763): cullin-1 [K03347]
* Btrc (100750426): F-box/WD repeat-containing protein 1A isoform X1 [K03362]
* 100753568: F-box/WD repeat-containing protein 11 isoform X2 [K03362]
* Fbxw11 (100772242): F-box/WD repeat-containing protein 11 isoform X3 [K03362]
* Rbx1 (100762556): E3 ubiquitin-protein ligase RBX1 [K03868; EC 2.3.2.32]
* 100750378: elongin-C-like [K03872]
* 100757582: elongin-C-like [K03872]
* Eloc (100757872): elongin-C [K03872]
* 100765126: elongin-C-like [K03872]
* 100766274: elongin-C-like [K03872]
* 100758808: elongin-B [K03873]
* Elob (100772696): elongin-B isoform X2 [K03873]
* 113833831: elongin-B-like [K03873]
* 113833885: elongin-B-like [K03873]
* 113834552: Unknown elongin-B-like [K03873]
* 100762740: C-C chemokine receptor type 5 [K04180]
* Cxcr4 (100767733): C-X-C chemokine receptor type 4 isoform X1 [K04189]
* Gng12 (100757536): guanine nucleotide-binding protein G(I)/G(S)/G(O) subunit gamma-12 [K04347]
* Gng14 (107978884): putative guanine nucleotide-binding protein G(I)/G(S)/G(O) subunit gamma-14 [K04347]
* Ppp3cc (100751412): serine/threonine-protein phosphatase 2B catalytic subunit gamma isoform isoform X6 [K04348; EC 3.1.3.16]
* 100752571: serine/threonine-protein phosphatase 2B catalytic subunit alpha isoform isoform X2 [K04348; EC 3.1.3.16]
* Ppp3cb (100764987): serine/threonine-protein phosphatase 2B catalytic subunit beta isoform isoform X1 [K04348; EC 3.1.3.16]
* Raf1 (100769018): RAF proto-oncogene serine/threonine-protein kinase [K04366; EC 2.7.11.1]
* Map2k1 (100689403): dual specificity mitogen-activated protein kinase kinase 1 [K04368; EC 2.7.12.2]
* 103158537: Unknown dual specificity mitogen-activated protein kinase kinase 1-like isoform X2 [K04368; EC 2.7.12.2]
* 113835540: dual specificity mitogen-activated protein kinase kinase 1-like isoform X1 [K04368; EC 2.7.12.2]
* Map2k2 (100774204): dual specificity mitogen-activated protein kinase kinase 2 isoform X2 [K04369; EC 2.7.12.2]
* Mapk3 (100753149): mitogen-activated protein kinase 3 isoform X2 [K04371; EC 2.7.11.24]
* Mapk1 (100759514): mitogen-activated protein kinase 1 isoform X2 [K04371; EC 2.7.11.24]
* Fos (100689418): proto-oncogene c-Fos [K04379]
* Faslg (100773293): tumor necrosis factor ligand superfamily member 6 isoform X1 [K04389]
* Fas (100762537): tumor necrosis factor receptor superfamily member 6 isoform X1 [K04390]
* Rac1 (100756792): ras-related C3 botulinum toxin substrate 1 isoform X1 [K04392]
* 113837706: ras-related C3 botulinum toxin substrate 1-like [K04392]
* Casp8 (100689369): caspase-8 [K04398; EC 3.4.22.61]
* Casp9 (100689370): caspase-9 [K04399; EC 3.4.22.62]
* 103160479: caspase-9-like [K04399; EC 3.4.22.62]
* 113833881: caspase-9-like [K04399; EC 3.4.22.62]
* Tab1 (100771613): TGF-beta-activated kinase 1 and MAP3K7-binding protein 1 [K04403]
* Tab2 (100759882): TGF-beta-activated kinase 1 and MAP3K7-binding protein 2 [K04404]
* Pak1 (100767503): serine/threonine-protein kinase PAK 1 isoform X4 [K04409; EC 2.7.11.1]
* Pak2 (100751503): serine/threonine-protein kinase PAK 2 [K04410; EC 2.7.11.1]
* Map3k7 (100774341): mitogen-activated protein kinase kinase kinase 7 isoform X2 [K04427; EC 2.7.11.25]
* Map2k7 (100754421): dual specificity mitogen-activated protein kinase kinase 7 isoform X3 [K04431; EC 2.7.12.2]
* Map2k3 (100756793): dual specificity mitogen-activated protein kinase kinase 3 isoform X3 [K04432; EC 2.7.12.2]
* 100771767: dual specificity mitogen-activated protein kinase kinase 6 [K04433; EC 2.7.12.2]
* Crkl (100752014): crk-like protein isoform X1 [K04438]
* Crk (100762827): adapter molecule crk isoform X2 [K04438]
* 100754361: mitogen-activated protein kinase 10 isoform X5 [K04440; EC 2.7.11.24]
* Mapk9 (100764964): mitogen-activated protein kinase 9 isoform X1 [K04440; EC 2.7.11.24]
* Mapk8 (100771734): mitogen-activated protein kinase 8 isoform X1 [K04440; EC 2.7.11.24]
* Mapk14 (100689104): mitogen-activated protein kinase 14 isoform X3 [K04441; EC 2.7.11.24]
* Mapk12 (100754042): mitogen-activated protein kinase 12 isoform X1 [K04441; EC 2.7.11.24]
* Mapk11 (100759172): mitogen-activated protein kinase 11 isoform X2 [K04441; EC 2.7.11.24]
* Mapk13 (100763519): mitogen-activated protein kinase 13 isoform X2 [K04441; EC 2.7.11.24]
* Nfatc1 (100764851): nuclear factor of activated T-cells, cytoplasmic 1 isoform X2 [K04446]
* 113834001: transcription factor AP-1 [K04448]
* Akt3 (100752454): RAC-gamma serine/threonine-protein kinase [K04456; EC 2.7.11.1]
* Akt2 (100768351): RAC-beta serine/threonine-protein kinase isoform X2 [K04456; EC 2.7.11.1]
* Akt1 (100769460): RAC-alpha serine/threonine-protein kinase isoform X2 [K04456; EC 2.7.11.1]
* Chuk (100754432): inhibitor of nuclear factor kappa-B kinase subunit alpha isoform X5 [K04467; EC 2.7.11.10]
* Gnao1 (100689069): guanine nucleotide-binding protein G(o) subunit alpha [K04534]
* Gnb1 (100689442): guanine nucleotide-binding protein G(I)/G(S)/G(T) subunit beta-1 [K04536]
* Gnb2 (100756281): guanine nucleotide-binding protein G(I)/G(S)/G(T) subunit beta-2 isoform X2 [K04537]
* Gnb4 (100757050): guanine nucleotide-binding protein subunit beta-4 [K04538]
* Gnb5 (100764899): guanine nucleotide-binding protein subunit beta-5 [K04539]
* Gng3 (100755432): guanine nucleotide-binding protein G(I)/G(S)/G(O) subunit gamma-3 [K04540]
* Gng4 (100767992): guanine nucleotide-binding protein G(I)/G(S)/G(O) subunit gamma-4 [K04541]
* 100752390: guanine nucleotide-binding protein G(I)/G(S)/G(O) subunit gamma-5-like [K04542]
* Gng5 (100757206): guanine nucleotide-binding protein G(I)/G(S)/G(O) subunit gamma-5 [K04542]
* 103162614: guanine nucleotide-binding protein G(I)/G(S)/G(O) subunit gamma-5 [K04542]
* 103163959: guanine nucleotide-binding protein G(I)/G(S)/G(O) subunit gamma-5-like [K04542]
* 113832276: guanine nucleotide-binding protein G(I)/G(S)/G(O) subunit gamma-5-like [K04542]
* Gng7 (100765832): guanine nucleotide-binding protein G(I)/G(S)/G(O) subunit gamma-7 [K04543]
* 113837383: guanine nucleotide-binding protein G(I)/G(S)/G(O) subunit gamma-8 [K04544]
* Gng10 (100755995): guanine nucleotide-binding protein G(I)/G(S)/G(O) subunit gamma-10 isoform X2 [K04545]
* Gng11 (100761038): guanine nucleotide-binding protein G(I)/G(S)/G(O) subunit gamma-11 [K04546]
* Gng13 (100774382): guanine nucleotide-binding protein G(I)/G(S)/G(O) subunit gamma-13 [K04547]
* Gngt1 (100760746): guanine nucleotide-binding protein G(T) subunit gamma-T1 [K04548]
* Gngt2 (100754408): guanine nucleotide-binding protein G(I)/G(S)/G(O) subunit gamma-T2 [K04549]
* Bcl2l1 (100689371): bcl-2-like protein 1 [K04570]
* Gnai2 (100689068): guanine nucleotide-binding protein G(i) subunit alpha-2 [K04630]
* Gnai1 (100689070): guanine nucleotide-binding protein G(i) subunit alpha-1 [K04630]
* Gnai3 (100689072): guanine nucleotide-binding protein G(i) subunit alpha [K04630]
* Gnaq (100689066): guanine nucleotide-binding protein G(q) subunit alpha [K04634]
* Gna11 (100689065): guanine nucleotide-binding protein subunit alpha-11 [K04635]
* Rps6kb1 (100757513): ribosomal protein S6 kinase beta-1 isoform X1 [K04688; EC 2.7.11.1]
* Rps6kb2 (100760227): ribosomal protein S6 kinase beta-2 [K04688; EC 2.7.11.1]
* Bid (100754606): BH3-interacting domain death agonist [K04726]
* 100754226: serine-protein kinase ATM isoform X6 [K04728; EC 2.7.11.1]
* Myd88 (100775060): myeloid differentiation primary response protein MyD88 [K04729]
* Irak1 (100773909): interleukin-1 receptor-associated kinase 1 isoform X6 [K04730; EC 2.7.11.1]
* Irak4 (100751891): interleukin-1 receptor-associated kinase 4 isoform X1 [K04733; EC 2.7.11.1]
* Nfkbia (100754153): NF-kappa-B inhibitor alpha isoform X2 [K04734]
* Rela (100763542): transcription factor p65 isoform X4 [K04735]
* Itpr1 (100764450): inositol 1,4,5-trisphosphate receptor type 1 isoform X9 [K04958]
* Itpr2 (100758965): inositol 1,4,5-trisphosphate receptor type 2 isoform X2 [K04959]
* 100751775: inositol 1,4,5-trisphosphate receptor type 3 isoform X3 [K04960]
* Tnfrsf1b (100774542): tumor necrosis factor receptor superfamily member 1B isoform X2 [K05141]
* 100770091: serine/threonine-protein kinase TBK1 isoform X3 [K05410; EC 2.7.11.10]
* Irf3 (100765676): interferon regulatory factor 3 isoform X1 [K05411]
* 100750635: interferon alpha-12 [K05414]
* 100750928: interferon alpha-2-like [K05414]
* 100751221: interferon alpha-12 [K05414]
* 100759741: interferon alpha-12 [K05414]
* 100760028: interferon alpha-12 [K05414]
* 100760323: interferon alpha-12 [K05414]
* 100760616: interferon alpha-9 isoform X2 [K05414]
* 100762064: interferon alpha-12 [K05414]
* 100762655: interferon alpha-9 [K05414]
* 100763520: interferon alpha-3 [K05414]
* 100765269: interferon alpha-9 [K05414]
* 100765849: interferon alpha-12 [K05414]
* 100766144: interferon alpha-12 [K05414]
* 100766726: interferon alpha-12 [K05414]
* 100769352: interferon alpha-12 [K05414]
* 100769640: interferon alpha-9 [K05414]
* Ifnb1 (103160615): interferon beta [K05415]
* Tap1 (100751458): antigen peptide transporter 1 [K05653; EC 7.4.2.14]
* Tap2 (100752033): antigen peptide transporter 2 [K05654; EC 7.4.2.14]
* Ptk2 (100759464): focal adhesion kinase 1 isoform X5 [K05725; EC 2.7.10.2]
* Pak3 (100774215): serine/threonine-protein kinase PAK 3 isoform X1 [K05733; EC 2.7.11.1]
* Pak4 (100760399): serine/threonine-protein kinase PAK 4 [K05734; EC 2.7.11.1]
* 100758984: serine/threonine-protein kinase PAK 6 isoform X2 [K05735; EC 2.7.11.1]
* Pak5 (100770198): serine/threonine-protein kinase PAK 5 [K05736; EC 2.7.11.1]
* Limk1 (100770918): LIM domain kinase 1 isoform X2 [K05743; EC 2.7.11.1]
* Limk2 (100760910): LIM domain kinase 2 isoform X1 [K05744; EC 2.7.11.1]
* Pxn (100760740): paxillin isoform X1 [K05760]
* Cfl2 (100757641): cofilin-2 isoform X2 [K05765]
* Cfl1 (100760435): cofilin-1 [K05765]
* Plcg2 (100752475): 1-phosphatidylinositol 4,5-bisphosphate phosphodiesterase gamma-2 [K05859; EC 3.1.4.11]
* Cdc25c (100773417): M-phase inducer phosphatase 3 isoform X4 [K05867; EC 3.1.3.48]
* Ccnb1 (100770842): G2/mitotic-specific cyclin-B1 [K05868]
* Ptk2b (100758086): protein-tyrosine kinase 2-beta [K05871; EC 2.7.10.2]
* Ppp3r2 (100754314): calcineurin subunit B type 2 [K06268]
* Ppp3r1 (100773706): calcineurin subunit B type 1 isoform X2 [K06268]
* Cd3d (100756906): T-cell surface glycoprotein CD3 delta chain isoform X1 [K06450]
* Cd3e (100757488): T-cell surface glycoprotein CD3 epsilon chain isoform X2 [K06451]
* Cd3g (100757196): T-cell surface glycoprotein CD3 gamma chain isoform X2 [K06452]
* Cd247 (100771291): T-cell surface glycoprotein CD3 zeta chain [K06453]
* Cd4 (100766761): T-cell surface glycoprotein CD4 [K06454]
* Wee2 (100750772): wee1-like protein kinase 2 [K06632; EC 2.7.11.1]
* Wee1 (100753258): wee1-like protein kinase isoform X2 [K06632; EC 2.7.11.1]
* Atr (100766256): serine/threonine-protein kinase ATR [K06640; EC 2.7.11.1]
* Bst2 (100689092): bone marrow stromal antigen 2 [K06731]
* 100689008: MHC class I antigen Hm1-C5 isoform X1 [K06751]
* 100689009: MHC class I antigen Hm1-C4 precursor [K06751]
* 100689010: MHC class I antigen Hm1-C2 precursor [K06751]
* 100689011: MHC class I antigen Hm1-C3 precursor [K06751]
* 100751378: popy Class I histocompatibility antigen, A-1 alpha chain-like [K06751]
* 100751667: saoe class I histocompatibility antigen, A alpha chain-like [K06751]
* 100751953: class I histocompatibility antigen, Gogo-B*0102 alpha chain-like [K06751]
* 100753528: RT1 class I histocompatibility antigen, AA alpha chain isoform X2 [K06751]
* 100757234: H-2 class I histocompatibility antigen, alpha chain [K06751]
* 100757524: popy Class I histocompatibility antigen, A-1 alpha chain-like isoform X2 [K06751]
* 100757615: H-2 class I histocompatibility antigen, Q10 alpha chain isoform X1 [K06751]
* 100758095: LOW QUALITY PROTEIN: patr class I histocompatibility antigen, A-126 alpha chain-like isoform X2 [K06751]
* 100758961: patr class I histocompatibility antigen, A-126 alpha chain-like isoform X1 [K06751]
* 100759246: H-2 class I histocompatibility antigen, Q10 alpha chain [K06751]
* 100761901: LOW QUALITY PROTEIN: H-2 class I histocompatibility antigen, Q10 alpha chain isoform X2 [K06751]
* 100762478: H-2 class I histocompatibility antigen, Q10 alpha chain isoform X2 [K06751]
* 100762763: LOW QUALITY PROTEIN: H-2 class I histocompatibility antigen, Q10 alpha chain-like isoform X2 [K06751]
* 100771128: class I histocompatibility antigen, Gogo-B*0102 alpha chain-like isoform X2 [K06751]
* 100772658: HLA class I histocompatibility antigen, alpha chain F [K06751]
* 100772949: saoe class I histocompatibility antigen, A alpha chain isoform X2 [K06751]
* 100773242: patr class I histocompatibility antigen, A-2 alpha chain [K06751]
* 103158895: H-2 class I histocompatibility antigen, Q10 alpha chain-like isoform X1 [K06751]
* 103162117: H-2 class I histocompatibility antigen, K-D alpha chain [K06751]
* 113831254: LOW QUALITY PROTEIN: H-2 class I histocompatibility antigen, Q10 alpha chain-like isoform X4 [K06751]
* 113832472: class I histocompatibility antigen, Gogo-A*0101 alpha chain-like [K06751]
* 113832473: HLA class I histocompatibility antigen, alpha chain F-like [K06751]
* 118237718: RT1 class I histocompatibility antigen, AA alpha chain-like isoform X1 [K06751]
* Mtor (100755421): serine/threonine-protein kinase mTOR [K07203; EC 2.7.11.1]
* Ikbkb (100750488): inhibitor of nuclear factor kappa-B kinase subunit beta isoform X1 [K07209; EC 2.7.11.10]
* Ikbkg (100759762): NF-kappa-B essential modulator isoform X6 [K07210]
* Gnb3 (100756790): guanine nucleotide-binding protein G(I)/G(S)/G(T) subunit beta-3 isoform X1 [K07825]
* 100755128: guanine nucleotide-binding protein G(I)/G(S)/G(O) subunit gamma-2 [K07826]
* Gng2 (100768753): guanine nucleotide-binding protein G(I)/G(S)/G(O) subunit gamma-2 [K07826]
* 100769650: guanine nucleotide-binding protein G(I)/G(S)/G(O) subunit gamma-2 [K07826]
* 118238929: guanine nucleotide-binding protein G(I)/G(S)/G(O) subunit gamma-2-like [K07826]
* Kras (100763178): GTPase KRas isoform X4 [K07827]
* 100771078: Unknown GTPase KRas-like isoform X2 [K07827]
* 113837633: Unknown GTPase KRas-like isoform X1 [K07827]
* 113837935: Unknown GTPase KRas-like isoform X2 [K07827]
* 113837956: Unknown GTPase KRas-like [K07827]
* 113837960: Unknown GTPase KRas-like [K07827]
* 113838098: Unknown GTPase KRas-like [K07827]
* 113838146: Unknown GTPase KRas-like isoform X1 [K07827]
* 113838228: Unknown GTPase KRas-like isoform X1 [K07827]
* 113838326: Unknown GTPase KRas-like [K07827]
* 113838417: Unknown GTPase KRas-like isoform X1 [K07827]
* 113838488: Unknown GTPase KRas-like [K07827]
* 113838583: Unknown GTPase KRas-like isoform X1 [K07827]
* 113838653: Unknown GTPase KRas-like isoform X2 [K07827]
* 113838676: Unknown GTPase KRas-like [K07827]
* 113838679: Unknown GTPase KRas-like isoform X1 [K07827]
* 113838692: Unknown GTPase KRas-like [K07827]
* 113838722: Unknown GTPase KRas-like isoform X1 [K07827]
* 113838746: Unknown GTPase KRas-like [K07827]
* 113838796: Unknown GTPase KRas-like isoform X1 [K07827]
* 113838818: Unknown GTPase KRas-like [K07827]
* 113838871: Unknown GTPase KRas-like [K07827]
* 113838872: Unknown GTPase KRas-like [K07827]
* 113838876: Unknown GTPase KRas-like [K07827]
* 113838892: Unknown GTPase KRas-like [K07827]
* 113838898: Unknown GTPase KRas-like [K07827]
* 113838914: Unknown GTPase KRas-like [K07827]
* 113838921: Unknown GTPase KRas-like [K07827]
* 113838942: Unknown GTPase KRas-like isoform X1 [K07827]
* 113838943: Unknown GTPase KRas-like isoform X1 [K07827]
* 113839007: Unknown GTPase HRas-like isoform X1 [K07827]
* 113839011: Unknown GTPase KRas-like [K07827]
* 113839127: Unknown GTPase KRas-like [K07827]
* 118239746: Unknown GTPase KRas-like isoform X1 [K07827]
* 118239767: Unknown GTPase KRas-like isoform X1 [K07827]
* 118239768: Unknown GTPase KRas-like [K07827]
* 118239770: Unknown GTPase KRas-like [K07827]
* 118239801: Unknown GTPase KRas-like [K07827]
* 118239825: Unknown GTPase KRas-like isoform X1 [K07827]
* Nras (100757614): GTPase NRas [K07828]
* 100767225: ras-related C3 botulinum toxin substrate 2 isoform X2 [K07860]
* Rac3 (100757479): ras-related C3 botulinum toxin substrate 3 isoform X2 [K07861]
* B2m (100689409): beta-2-microglobulin precursor [K08055]
* Pdia3 (100689343): protein disulfide-isomerase A3 precursor [K08056; EC 5.3.4.1]
* Calr (100689096): calreticulin precursor [K08057]
* 100760153: calreticulin [K08057]
* Tapbp (100775092): tapasin [K08058]
* 100751857: cytochrome c, somatic-like [K08738]
* 100754043: cytochrome c, somatic [K08738]
* 100757098: cytochrome c, somatic [K08738]
* 100764460: cytochrome c, testis-specific [K08738]
* 100768478: cytochrome c [K08738]
* 100773626: cytochrome c, somatic [K08738]
* 103160806: cytochrome c-like [K08738]
* 103164112: cytochrome c-like [K08738]
* 107977792: cytochrome c-like [K08738]
* Traf5 (100760758): TNF receptor-associated factor 5 isoform X1 [K09849]
* Tlr2 (100771475): LOW QUALITY PROTEIN: toll-like receptor 2 [K10159]
* Tlr4 (100689329): toll-like receptor 4 precursor [K10160]
* Cul4a (100760883): cullin-4A isoform X2 [K10609]
* Cul4b (100763989): cullin-4B isoform X2 [K10609]
* 100767300: LOW QUALITY PROTEIN: cullin-4B-like isoform X2 [K10609]
* Ddb1 (100764133): DNA damage-binding protein 1 isoform X1 [K10610]
* 100758051: LOW QUALITY PROTEIN: uncharacterized protein LOC100758051 isoform X2 [K10611]
* Rnf7 (103161028): RING-box protein 2 isoform X2 [K10611]
* Cul5 (100770463): cullin-5 isoform X1 [K10612]
* 100752691: tripartite motif-containing protein 30A isoform X4 [K10648; EC 2.3.2.27]
* 100762389: tripartite motif-containing protein 30A [K10648; EC 2.3.2.27]
* 100762680: tripartite motif-containing protein 30A isoform X1 [K10648; EC 2.3.2.27]
* 100771630: tripartite motif-containing protein 30A [K10648; EC 2.3.2.27]
* 100772719: tripartite motif-containing protein 30A isoform X3 [K10648; EC 2.3.2.27]
* 113830641: tripartite motif-containing protein 30A isoform X2 [K10648; EC 2.3.2.27]
* 100757609: T-cell receptor beta-2 chain C region [K10785]
* Dcaf1 (100768333): DDB1- and CUL4-associated factor 1 isoform X1 [K11789; EC 2.7.11.1]
* Ap1g1 (100755260): AP-1 complex subunit gamma-1 isoform X1 [K12391]
* Ap1g2 (100764053): AP-1 complex subunit gamma-like 2 isoform X1 [K12391]
* Ap1b1 (100752826): AP-1 complex subunit beta-1 isoform X4 [K12392]
* Ap1m2 (100758260): AP-1 complex subunit mu-2 isoform X1 [K12393]
* Ap1m1 (100759505): AP-1 complex subunit mu-1 isoform X1 [K12393]
* Ap1s1 (100759417): AP-1 complex subunit sigma-1A isoform X2 [K12394]
* Ap1s2 (100768456): AP-1 complex subunit sigma-2 isoform X1 [K12394]
* Ap1s3 (100764202): AP-1 complex subunit sigma-3 [K12395]
* Sting1 (100758381): stimulator of interferon genes protein [K12654]
* Bak1 (100689368): bcl-2 homologous antagonist/killer [K14021]
* Nfatc2 (100762227): nuclear factor of activated T-cells, cytoplasmic 2 isoform X2 [K17332]
* Nfatc3 (100760989): nuclear factor of activated T-cells, cytoplasmic 3 isoform X1 [K17333]
* Nfatc4 (100768420): nuclear factor of activated T-cells, cytoplasmic 4 [K17334]
* 100754516: cyclic GMP-AMP synthase isoform X1 [K17834; EC 2.7.7.86]
* Cgas (100758179): cyclic GMP-AMP synthase isoform X1 [K17834; EC 2.7.7.86]
* Apobec3b (100772476): DNA dC->dU-editing enzyme APOBEC-3B isoform X1 [K18750; EC 3.5.4.-]
* Prkcb (100760922): protein kinase C beta type isoform X2 [K19662; EC 2.7.11.13]
* Prkcg (100762950): protein kinase C gamma type isoform X2 [K19663; EC 2.7.11.13]
* Ccnb2 (100773656): G2/mitotic-specific cyclin-B2 [K21770]
* Ccnb3 (100755282): G2/mitotic-specific cyclin-B3 [K21771]
* Samhd1 (100763736): deoxynucleoside triphosphate triphosphohydrolase SAMHD1 [K22544; EC 3.1.5.-]
* Tapbpl (100752190): tapasin-related protein [K28445]

This pathway is Human immunodeficiency virus 1 infection - Cricetulus griseus (Chinese hamster).
KEGG pathway cge05170
Class: Human Diseases > Infectious disease: viral

Human immunodeficiency virus type 1 (HIV-1) , the causative agent of AIDS (acquired immunodeficiency syndrome), is a lentivirus belonging to the Retroviridae family. The primary cell surface receptor for HIV-1, the CD4 protein, and the co-receptor for HIV-1, either CCR5 or CXCR4, are found on macrophages and T lymphocytes. At the earliest step, sequential binding of virus envelope (Env) glycoprotein gp120 to CD4 and the co-receptor CCR5 or CXCR4 facilitates HIV-1 entry and has the potential to trigger critical signaling that may favor viral replication. At advanced stages of the disease, HIV-1 infection results in dramatic induction of T-cell (CD4+ T and CD8+ T cell) apoptosis both in infected and uninfected bystander T cells, a hallmark of HIV-1 pathogenesis. On the contrary, macrophages are resistant to the cytopathic effect of HIV-1 and produce virus for longer periods of time.
